# Cellular respiration > oxidative phosphorylation > NADH dehydrogenase complex > module N (electron input)

Organism: Fragaria vesca
Source: MapMan bin assignment (PLAZA 5.0)

Cellular respiration > oxidative phosphorylation > NADH dehydrogenase complex > module N (electron input) > component NQO1 (1):
- FvH4_4g24110

Cellular respiration > oxidative phosphorylation > NADH dehydrogenase complex > module N (electron input) > component NQO2 (1):
FvH4_6g29310

Cellular respiration > oxidative phosphorylation > NADH dehydrogenase complex > module N (electron input) > component NQO3 (1):
FvH4_1g30070

Identifier: 2.4.1.1
Parent bin: Cellular respiration > oxidative phosphorylation > NADH dehydrogenase complex
Child terms with annotated genes: Cellular respiration > oxidative phosphorylation > NADH dehydrogenase complex > module N (electron input) > component NQO1 (1); Cellular respiration > oxidative phosphorylation > NADH dehydrogenase complex > module N (electron input) > component NQO2 (1); Cellular respiration > oxidative phosphorylation > NADH dehydrogenase complex > module N (electron input) > component NQO3 (1)
